# Mrpl21
Organism: Mus musculus (translated from human by orthology)
Identifier: Q9D1N9
Protein name: Large ribosomal subunit protein bL21m

Regulation collected from pathway and interaction resources:
- E2f4 (Transcription factor E2F4) regulates transcription of Mrpl21 [HTRIdb; PMID 17531812]